Organism: Terriglobus roseus. Proteins placed by automatic annotation (unreviewed entries).

Sub-pathway: sirohydrochlorin from precorrin-2
Step 1 of 1: precorrin-2 dehydrogenase (EC 1.3.1.76). Genes: SAMN05444167_1871 (A0A1G7JNA2)
  precorrin-2 + NAD(+) = sirohydrochlorin + NADH + 2 H(+) [RHEA:15613]

Pathway: siroheme biosynthesis (porphyrin-containing compound metabolism) in Terriglobus roseus.
